# Homologous recombination - Microcebus murinus (gray mouse lemur)
KEGG pathway mmur03440
Organism: Microcebus murinus (gray mouse lemur) (Eukaryotes > Animals > Mammals > Primates)
The steps and any description are KEGG's general ones. This genome's genes are matched to them by orthology.
Class: Genetic Information Processing > Replication and repair

Interactions and regulation (reference wiring, genes placed by orthology)
Key: -> activation, -| inhibition, => induced expression, =| repressed expression, --- binding, -+- dissociation, ..> indirect effect, -/- lost interaction, ... state change.
ATM phosphorylates BRCA1
BRCA1 --- BRIP1; BARD1; RBBP8; PALB2; ABRAXAS1
BRCA1 is linked to BRCA2 and SEM1 (relation type not given)
RBBP8 --- MRE11
BRIP1 --- TOPBP1
BRCA2 --- SEM1
PALB2 --- BRCA2
RAD50 --- MRE11; RBBP8
RAD50 is linked to NBN (relation type not given)
BABAM1 --- BABAM2; BRCC3; ABRAXAS1
BABAM1 is linked to UIMC1 (relation type not given)
SYCP3/105877256 [SYCP3] -| BRCA2

Genes
PNPT1 (105878432): polyribonucleotide nucleotidyltransferase [K00962; EC 2.7.7.8]
CDK1 (105870266): cyclin-dependent kinase 1 [K02087; EC 2.7.11.22, 2.7.11.23]
CDK2 (105864946): cyclin-dependent kinase 2 isoform X1 [K02206; EC 2.7.11.22]
MCM5 (105883691): DNA replication licensing factor MCM5 [K02209; EC 5.6.2.3]
MCM7 (105868306): DNA replication licensing factor MCM7 isoform X1 [K02210; EC 5.6.2.3]
MCM4 (105885242): DNA replication licensing factor MCM4 [K02212; EC 5.6.2.3]
CHEK1 (105881584): serine/threonine-protein kinase Chk1 isoform X1 [K02216; EC 2.7.11.1]
POLD1 (105865533): LOW QUALITY PROTEIN: DNA polymerase delta catalytic subunit [K02327; EC 2.7.7.7]
POLD2 (105858401): DNA polymerase delta subunit 2 [K02328]
105857919: DNA replication licensing factor MCM2 [K02540; EC 5.6.2.3]
MCM2 (105868771): DNA replication licensing factor MCM2 [K02540; EC 5.6.2.3]
MCM3 (105869198): DNA replication licensing factor MCM3 isoform X1 [K02541; EC 5.6.2.3]
MCM6 (105857625): DNA replication licensing factor MCM6 isoform X1 [K02542; EC 5.6.2.3]
RAD1 (105867771): cell cycle checkpoint protein RAD1 [K02830; EC 3.1.11.2]
SSBP1 (105873268): single-stranded DNA-binding protein, mitochondrial [K03111]
TOP3A (105861973): DNA topoisomerase 3-alpha isoform X1 [K03165; EC 5.6.2.1]
TOP3B (105877800): DNA topoisomerase 3-beta-1 [K03165; EC 5.6.2.1]
POLD3 (105860372): DNA polymerase delta subunit 3 isoform X1 [K03504]
POLD4 (105867469): DNA polymerase delta subunit 4 isoform X1 [K03505]
TP53 (105877486): cellular tumor antigen p53 [K04451]
RAD51 (105872449): DNA repair protein RAD51 homolog 1 isoform X1 [K04482]
ATM (105876116): LOW QUALITY PROTEIN: serine-protein kinase ATM [K04728; EC 2.7.11.1]
ATR (105870060): serine/threonine-protein kinase ATR isoform X1 [K06640; EC 2.7.11.1]
CHEK2 (105870892): LOW QUALITY PROTEIN: serine/threonine-protein kinase Chk2 [K06641; EC 2.7.11.1]
RAD17 (105881361): cell cycle checkpoint protein RAD17 [K06662]
RPA1 (105857972): replication protein A 70 kDa DNA-binding subunit isoform X2 [K07466]
MLH1 (105860555): DNA mismatch repair protein Mlh1 isoform X1 [K08734]
MSH6 (105866310): DNA mismatch repair protein Msh6 isoform X1 [K08737]
BRCA2 (105864328): breast cancer type 2 susceptibility protein [K08775]
MUS81 (105878542): crossover junction endonuclease MUS81 isoform X1 [K08991; EC 3.1.22.-]
SLX4 (105859752): structure-specific endonuclease subunit SLX4 isoform X1 [K10484]
105857926: ubiquitin-conjugating enzyme E2 N-like [K10580; EC 2.3.2.23]
UBE2N (105877065): ubiquitin-conjugating enzyme E2 N [K10580; EC 2.3.2.23]
105882329: ubiquitin-conjugating enzyme E2 N [K10580; EC 2.3.2.23]
105884225: ubiquitin-conjugating enzyme E2 N-like [K10580; EC 2.3.2.23]
HERC2 (105868815): E3 ubiquitin-protein ligase HERC2 [K10595; EC 2.3.2.26]
BRCA1 (105859393): breast cancer type 1 susceptibility protein [K10605; EC 2.3.2.27]
RAD18 (105869090): E3 ubiquitin-protein ligase RAD18 [K10627; EC 2.3.2.27]
RNF8 (105861430): E3 ubiquitin-protein ligase RNF8 isoform X1 [K10667; EC 2.3.2.27]
BARD1 (105867039): BRCA1-associated RING domain protein 1 isoform X1 [K10683]
105858092: ubiquitin-conjugating enzyme E2 variant 2 [K10704]
UBE2V1 (105872284): ubiquitin-conjugating enzyme E2 variant 1 isoform X1 [K10704]
105875108: ubiquitin-conjugating enzyme E2 variant 1-like [K10704]
UBE2V2 (105885217): ubiquitin-conjugating enzyme E2 variant 2 [K10704]
TOPBP1 (105872663): DNA topoisomerase 2-binding protein 1 isoform X1 [K10728]
RECQL4 (105868836): ATP-dependent DNA helicase Q4 isoform X1 [K10730; EC 5.6.2.4]
RPA2 (105863567): LOW QUALITY PROTEIN: replication protein A 32 kDa subunit [K10739]
RPA3 (105867251): replication protein A 14 kDa subunit [K10740]
RPA4 (105856712): replication protein A 30 kDa subunit [K10741]
DNA2 (105870227): DNA replication ATP-dependent helicase/nuclease DNA2 isoform X2 [K10742; EC 5.6.2.3, 3.1.-.-]
EXO1 (105863829): exonuclease 1 isoform X1 [K10746; EC 3.1.-.-]
LIG1 (105869349): DNA ligase 1 isoform X1 [K10747; EC 6.5.1.1, 6.5.1.6, 6.5.1.7]
MRE11 (105857349): double-strand break repair protein MRE11A isoform X1 [K10865]
RAD50 (105869949): DNA repair protein RAD50 isoform X1 [K10866; EC 3.6.-.-]
NBN (105870549): nibrin isoform X1 [K10867]
RAD51B (105880253): DNA repair protein RAD51 homolog 2 isoform X6 [K10869]
RAD51C (105872682): DNA repair protein RAD51 homolog 3 isoform X1 [K10870]
RAD51D (105884775): DNA repair protein RAD51 homolog 4 isoform X1 [K10871]
RAD52 (105862191): DNA repair protein RAD52 homolog isoform X1 [K10873]
RAD54L (105877491): DNA repair and recombination protein RAD54-like isoform X1 [K10875; EC 5.6.2.-]
XRCC2 (105883201): DNA repair protein XRCC2 [K10879]
XRCC3 (105861074): DNA repair protein XRCC3 isoform X1 [K10880]
SEM1 (105867274): 26S proteasome complex subunit DSS1 [K10881]
EME1 (105885113): crossover junction endonuclease EME1 isoform X1 [K10882; EC 3.1.22.-]
FANCM (105881217): Fanconi anemia group M protein [K10896]
PALB2 (105879723): partner and localizer of BRCA2 isoform X1 [K10897]
WRN (105882042): Werner syndrome ATP-dependent helicase [K10900; EC 5.6.2.4]
BLM (105870598): Bloom syndrome protein isoform X1 [K10901; EC 5.6.2.4]
RECQL5 (105878942): ATP-dependent DNA helicase Q5 isoform X1 [K10902; EC 5.6.2.4]
HUS1 (105855174): checkpoint protein HUS1 isoform X1 [K10903]
ATRIP (105874921): ATR-interacting protein isoform X1 [K10905]
RMI1 (105879506): recQ-mediated genome instability protein 1 [K10990]
RAD9A (105867473): cell cycle checkpoint control protein RAD9A [K10994; EC 3.1.11.2]
H2AL3 (105855602): histone H2A [K11251]
H2AZ1 (105856563): histone H2A [K11251]
105858289: histone H2A [K11251]
105858291: histone H2A [K11251]
105858294: histone H2A [K11251]
105858298: histone H2A [K11251]
105858299: histone H2A [K11251]
H2AC1 (105858336): histone H2A [K11251]
H2AC11 (105858688): histone H2A [K11251]
105858689: histone H2A [K11251]
105858691: histone H2A [K11251]
105858692: histone H2A [K11251]
105858728: histone H2A [K11251]
105858729: histone H2A [K11251]
105858730: histone H2A [K11251]
H2AB1 (105858879): histone H2A [K11251]
H2AJ (105865287): histone H2A [K11251]
105865501: histone H2A [K11251]
H2AC21 (105865502): histone H2A [K11251]
H2AC20 (105865503): histone H2A [K11251]
MACROH2A1 (105869993): histone H2A [K11251]
MACROH2A2 (105870202): histone H2A [K11251]
H2AZ2 (105870656): histone H2A [K11251]
H2AX (105876024): histone H2A [K11251]
H2AC25 (105878818): histone H2A [K11251]
109730249: histone H2A [K11251]
PDS5B (105864324): sister chromatid cohesion protein PDS5 homolog B isoform X1 [K11267]
PDS5A (105865407): sister chromatid cohesion protein PDS5 homolog A isoform X2 [K11267]
105858284: histone H1.3 [K11275]
H1-4 (105858285): histone H1.4 [K11275]
H1-2 (105858287): histone H1.2 [K11275]
H1-0 (105858624): histone H1.0 [K11275]
H1-10 (105882987): histone H1x [K11275]
BRCC3 (105864649): lys-63-specific deubiquitinase BRCC36 isoform X1 [K11864; EC 3.4.19.-]
BABAM2 (105884426): BRCA1-A complex subunit BRE isoform X1 [K12173]
SLX1A (105871128): structure-specific endonuclease subunit SLX1 isoform X1 [K15078; EC 3.6.1.-]
PIF1 (105868134): ATP-dependent DNA helicase PIF1 isoform X1 [K15255; EC 5.6.2.3]
GEN1 (105866220): flap endonuclease GEN homolog 1 [K15338; EC 3.1.-.-]
BRIP1 (105875738): Fanconi anemia group J protein isoform X1 [K15362; EC 5.6.2.3]
RMI2 (105882387): recQ-mediated genome instability protein 2 [K15365]
PIAS4 (105873941): E3 SUMO-protein ligase PIAS4 [K16065; EC 2.3.2.27]
SYCP3 (105875557): synaptonemal complex protein 3 [K19528]
105877256: synaptonemal complex protein 3 [K19528]
RBBP8 (105860980): DNA endonuclease RBBP8 [K20773; EC 3.1.-.-]
ABRAXAS1 (105872597): BRCA1-A complex subunit Abraxas isoform X1 [K20774]
UIMC1 (105883843): BRCA1-A complex subunit RAP80 isoform X1 [K20775]
BABAM1 (105866279): BRISC and BRCA1-A complex member 1 isoform X2 [K20776]
RNF168 (105879817): E3 ubiquitin-protein ligase RNF168 isoform X1 [K20779; EC 2.3.2.31]
MDC1 (105855402): mediator of DNA damage checkpoint protein 1 isoform X1 [K20780]
TP53BP1 (105872517): tumor suppressor p53-binding protein 1 [K20915]
NSMCE2 (105882735): E3 SUMO-protein ligase NSE2 isoform X1 [K22756; EC 2.3.2.-]
FIGNL1 (105855187): fidgetin-like protein 1 isoform X1 [K22766; EC 5.6.2.-]
SMC5 (105880950): structural maintenance of chromosomes protein 5 isoform X1 [K22803]
SMC6 (105866219): structural maintenance of chromosomes protein 6 isoform X1 [K22804]
SPIDR (105885237): DNA repair-scaffolding protein isoform X1 [K22806]
NSMCE1 (105879695): non-structural maintenance of chromosomes element 1 homolog [K22817; EC 2.3.2.27]
NSMCE3 (105871298): non-structural maintenance of chromosomes element 3 homolog [K22823]
NSMCE4A (105880327): non-structural maintenance of chromosomes element 4 homolog A [K22825]
SWSAP1 (105885438): ATPase SWSAP1 [K25771]
SLF1 (105864134): SMC5-SMC6 complex localization factor protein 1 [K26126]
SLF2 (105873737): SMC5-SMC6 complex localization factor protein 2 isoform X1 [K26127]
